A KEGG organism pathway
Organism: Rubinisphaera brasiliensis (Prokaryotes > Bacteria > Planctomycetota > Rubinisphaera)
The steps and any description are KEGG's general ones. This genome's genes are matched to them by orthology.

Reactions:
* Geranylgeranyl diphosphate => Prephytoene diphosphate. 2 Geranylgeranyl diphosphate <=> Diphosphate + Prephytoene diphosphate (R02065, EC 2.5.1.32). Catalysed by 15-cis-phytoene synthase: Plabr_0571.
* Prephytoene diphosphate => 15-cis-Phytoene. Prephytoene diphosphate <=> Diphosphate + 15-cis-Phytoene (R04218, EC 2.5.1.32). Catalysed by 15-cis-phytoene synthase: Plabr_0571.
* Prephytoene diphosphate => 15-cis-Phytoene. Prephytoene diphosphate <=> all-trans-Phytoene + Diphosphate (R07270, EC 2.5.1.32). Catalysed by 15-cis-phytoene synthase: Plabr_0571.

Name of this pathway: Carotenoid biosynthesis - Rubinisphaera brasiliensis
KEGG pathway pbs00906
Class: Metabolism > Metabolism of terpenoids and polyketides
